Pathway: Nitrogen metabolism - Helicobacter bilis
KEGG pathway hbl00910
Organism: Helicobacter bilis (Prokaryotes > Bacteria > Campylobacterota > Helicobacter)
The steps and any description are KEGG's general ones. This genome's genes are matched to them by orthology.
Class: Metabolism > Energy metabolism

Reactions:
- Ammonia => L-Glutamine. ATP + L-Glutamate + Ammonia <=> ADP + Orthophosphate + L-Glutamine (R00253, EC 6.3.1.2). Catalysed by glutamine synthetase: XJ32_06280.
- L-Glutamate <=> Ammonia. L-Glutamate + NADP+ + H2O <=> 2-Oxoglutarate + Ammonia + NADPH + H+ (R00248, EC 1.4.1.4). Catalysed by glutamate dehydrogenase (NADP+): XJ32_01350.
- CO2 => HCO3-. HCO3- + H+ <=> CO2 + H2O (R10092, EC 4.2.1.1). Catalysed by carbonic anhydrase: XJ32_07855; carbonic anhydrase: XJ32_05580, XJ32_09875.
- 2-Nitropropane => Nitrite. Ethylnitronate + Oxygen + Reduced FMN <=> Acetaldehyde + Nitrite + FMN + H2O (R00025, EC 1.13.12.16). Catalysed by nitronate monooxygenase: XJ32_10705.
